Glycine and Serine Metabolism in Roseivivax jejudonensis CECT 8625
Subsystem of EMBL GEMs Roseivivax jejudonensis CECT 8625, a genome-scale metabolic model of Roseivivax jejudonensis CECT 8625. It holds 9 reactions and 9 genes.
The model file names no subsystems; reactions are grouped by the subsystem or pathway that their identifiers have in BiGG, VMH, KEGG or MetaCyc, so a group may be only a fragment of its pathway.

1. D-serine dehydrogenase (DSERDHr)
   NADP+ + D-Serine ⇌ 2-Aminomalonate semialdehyde + H+ + NADPH  (cytosol)
   Genes: WP_085789872.1

2. L-serine dehydrogenase (LSERDHr), EC 1.1.1.276
   NADP+ + L-Serine ⇌ 2-Aminomalonate semialdehyde + H+ + NADPH  (cytosol)
   Genes: WP_085789872.1

3. Glycerate kinase (GLYCK2), EC 2.7.1.31
   ATP + (R)-Glycerate → D-Glycerate 2-phosphate + ADP + H+  (cytosol)
   Genes: WP_085792260.1

4. Phosphoglycerate dehydrogenase (PGCD), EC 1.1.1.95
   3-Phospho-D-glycerate + NAD+ → 3-Phosphohydroxypyruvate + H+ + NADH  (cytosol)
   Genes: WP_085789936.1 or WP_085793085.1

5. Phosphoserine transaminase (PSERT), EC 2.6.1.52
   3-Phosphohydroxypyruvate + L-Glutamate → 2-Oxoglutarate + O-Phospho-L-serine  (cytosol)
   Genes: WP_085793084.1

6. Phosphoserine phosphatase (L-serine) (PSP_L), EC 3.1.3.3
   H2O + O-Phospho-L-serine → Phosphate + L-Serine  (cytosol)
   Genes: WP_085793083.1

7. Glycine hydroxymethyltransferase, reversible (GHMT2r), EC 2.1.2.1
   L-Serine + 5,6,7,8-Tetrahydrofolate ⇌ Glycine + H2O + 5,10-Methylenetetrahydrofolate  (cytosol)
   Genes: WP_085792078.1

8. Glycine C-acetyltransferase (GLYAT), EC 2.3.1.37
   Acetyl-CoA + Glycine ⇌ L-2-Amino-3-oxobutanoate + CoA  (cytosol)

9. L-serine deaminase (SERD_L), EC 4.3.1.19
   L-Serine → Ammonium + Pyruvate  (cytosol)
   Genes: WP_085792186.1 or WP_085792591.1